MapMan bin: Multi-process regulation > phosphatidylinositol and inositol phosphate system > phosphatidylinositol 3,5-bisphosphate signalling > phosphatidylinositol 3,5-bisphosphate biosynthesis scaffold protein (VAC14)
Species: Cucumis sativus
Database: MapMan bin assignment (MapMan store resource 536)
Identifier: 27.6.3.2
Parent bin: Multi-process regulation > phosphatidylinositol and inositol phosphate system > phosphatidylinositol 3,5-bisphosphate signalling

Genes assigned to this bin (1):
- csav3_5g036990
